Organism: Capsicum annuum
Source: MapMan bin assignment (PLAZA 5.0)

Component YAF9 (2):
CAN.G1671.5, CAN.G416.31

Recruitment factor component SWC4 (1):
CAN.G293.4

MapMan bin: Chromatin organisation > nucleosome remodeling > SWR1 chromatin remodeling complex > SWR1/NuA4-complexes shared module
Identifier: 12.4.4.7
Parent bin: Chromatin organisation > nucleosome remodeling > SWR1 chromatin remodeling complex
Child terms with annotated genes: Chromatin organisation > nucleosome remodeling > SWR1 chromatin remodeling complex > SWR1/NuA4-complexes shared module > component YAF9 (2); Chromatin organisation > nucleosome remodeling > SWR1 chromatin remodeling complex > SWR1/NuA4-complexes shared module > recruitment factor component SWC4 (1)
